MapMan bin: Chromatin organisation > chromatin structure > DNA bridging
Species: Medicago truncatula
Database: MapMan bin assignment (PLAZA 5.0)
Identifier: 12.1.2
Parent bin: Chromatin organisation > chromatin structure
Child terms with annotated genes: Chromatin organisation > chromatin structure > DNA bridging > linker histone (H1) (6)

Chromatin organisation > chromatin structure > DNA bridging > linker histone (H1) (6):
- Medtr1g070435
- Medtr1g070390
- Medtr1g080700
- Medtr5g021730
- Medtr1g070440
- Medtr7g096280
